One subsystem of 730.57 (emmamglass/PATHGENN), a genome-scale metabolic model of Pseudactinobacillus ducreyi: 9 reactions and 7 genes.
The model file names no subsystems; reactions are grouped by the subsystem or pathway that their identifiers have in BiGG, VMH, KEGG or MetaCyc, so a group may be only a fragment of its pathway.
The model names genes by KEGG entries, such as hdu:HD_0056. These are probably homologs, not this organism's own genes.

1. ATP:pantothenate 4'-phosphotransferase, EC 2.7.1.33, 2.7.1.34
   Pantetheine + ATP <=> Phosphopantetheine + ADP + H+  (cytosol)
   Genes: hdu:HD_0056

2. Pantetheine-Phosphate Adenylyltransferase, EC 2.7.7.3
   ATP + Phosphopantetheine => PPi + Dephospho-CoA  (cytosol)
   Genes: hdu:HD_0453

3. Dephospho-Coa Kinase, EC 2.7.1.24
   Dephospho-CoA + ATP => ADP + CoA + H+  (cytosol)
   Genes: asu:Asuc_0609 or hdu:HD_1127

4. Dephospho-CoA nucleotidohydrolase, EC 3.6.1.9
   H2O + Dephospho-CoA <=> AMP + 2 H+ + Phosphopantetheine  (cytosol)
   Genes: hdu:HD_1468

5. ATP:pantothenate 4'-phosphotransferase, EC 2.7.1.33
   PAN + ATP <=> 4-phosphopantothenate + ADP + H+  (cytosol)
   Genes: hdu:HD_0056

6. (R)-4'-Phosphopantothenate:L-Cysteine Ligase, EC 6.3.2.5
   4-phosphopantothenate + CTP + L-Cysteine => PPi + CMP + 2 H+ + (R)-4'-Phosphopantothenoyl-L-cysteine  (cytosol)
   Genes: hdu:HD_0733

7. ATP:pantothenate 4'-phosphotransferase, EC 2.7.1.33
   N-Pantothenoylcysteine + ATP <=> (R)-4'-Phosphopantothenoyl-L-cysteine + ADP + H+  (cytosol)
   Genes: hdu:HD_0056

8. N-[(R)-4'-Phosphopantothenoyl]-L-cysteine carboxy-lyase, EC 4.1.1.36
   (R)-4'-Phosphopantothenoyl-L-cysteine + H+ => CO2 + Phosphopantetheine  (cytosol)
   Genes: hdu:HD_0733

9. CoA:apo-[acyl-carrier-protein] pantetheinephosphotransferase, EC 2.7.8.-, 2.7.8.7
   apo-ACP + CoA <=> Adenosine 3-5-bisphosphate + ACP  (cytosol)
   Genes: hdu:HD_0748

Genes: hdu:HD_0056, asu:Asuc_0609, hdu:HD_1127, hdu:HD_0453, hdu:HD_0748, hdu:HD_1468, hdu:HD_0733

Subsystem: Pantothenate and CoA biosynthesis